A KEGG organism pathway
Organism: Mesobacillus jeotgali (Prokaryotes > Bacteria > Bacilli > Mesobacillus)
Projected from a reference pathway through KEGG orthologs, so not all of it need apply to this organism.

[Genes]
- cwlD (FOF60_00890): N-acetylmuramoyl-L-alanine amidase CwlD [K01448; EC 3.5.1.28]
- FOF60_02335: N-acetylmuramoyl-L-alanine amidase [K01448; EC 3.5.1.28]
- FOF60_21390: N-acetylmuramoyl-L-alanine amidase [K01448; EC 3.5.1.28]
- FOF60_19950: trypsin-like peptidase domain-containing protein [K04771; EC 3.4.21.107]
- FOF60_07440: efflux RND transporter permease subunit [K18138]

The pathway described above: Cationic antimicrobial peptide (CAMP) resistance - Mesobacillus jeotgali
KEGG pathway mjo01503
Class: Human Diseases > Drug resistance: antimicrobial
